Malonyl-CoA biosynthesis in Notodromas monacha

Class: Lipid metabolism. Proteins placed by automatic annotation (unreviewed entries).

Sub-pathway: malonyl-CoA from acetyl-CoA
Step 1 of 1: biotin carboxylase (EC 6.3.4.14); acetyl-CoA carboxylase (EC 6.4.1.2). Genes: NMOB1V02_LOCUS3217 (A0A7R9BJL6)
  N(6)-biotinyl-L-lysyl-[protein] + hydrogencarbonate + ATP = N(6)-carboxybiotinyl-L-lysyl-[protein] + ADP + phosphate + H(+) [RHEA:13501]
  hydrogencarbonate + acetyl-CoA + ATP = malonyl-CoA + ADP + phosphate + H(+) [RHEA:11308]
